Organism: Paenibacillus spiritus. Proteins placed by automatic annotation (unreviewed entries).

Sub-pathway: chorismate from D-erythrose 4-phosphate and phosphoenolpyruvate
Step 2 of 7: 3-dehydroquinate synthase (EC 4.2.3.4). Genes: aroB (F4V43_04590, A0A5J5GEN3)
  7-phospho-2-dehydro-3-deoxy-D-arabino-heptonate = 3-dehydroquinate + phosphate [RHEA:21968]
Step 3 of 7: 3-dehydroquinate dehydratase (EC 4.2.1.10). Genes: aroD (F4V43_10555, A0A5J5G991)
  3-dehydroquinate = 3-dehydroshikimate + H2O [RHEA:21096]
Step 4 of 7: shikimate dehydrogenase (NADP(+)) (EC 1.1.1.25); quinate/shikimate dehydrogenase [NAD(P)(+)] (EC 1.1.1.282); quinate/shikimate dehydrogenase (NAD(+)) (EC 1.1.1.24). Genes: aroE (F4V43_08145, A0A5J5GBV4)
  shikimate + NADP(+) = 3-dehydroshikimate + NADPH + H(+) [RHEA:17737]
  L-quinate + NAD(+) = 3-dehydroquinate + NADH + H(+) [RHEA:22364]
  shikimate + NAD(+) = 3-dehydroshikimate + NADH + H(+) [RHEA:17741]
Step 5 of 7: shikimate kinase (EC 2.7.1.71). Genes: aroK (F4V43_11440, A0A5J5G8Z4)
  shikimate + ATP = 3-phosphoshikimate + ADP + H(+) [RHEA:13121]
Step 6 of 7: 3-phosphoshikimate 1-carboxyvinyltransferase (EC 2.5.1.19). Genes: aroA (F4V43_11450, A0A5J5G8F9)
  3-phosphoshikimate + phosphoenolpyruvate = 5-O-(1-carboxyvinyl)-3-phosphoshikimate + phosphate [RHEA:21256]
Step 7 of 7: chorismate synthase (EC 4.2.3.5). Genes: aroC (F4V43_04585, A0A5J5GDU3)
  5-O-(1-carboxyvinyl)-3-phosphoshikimate = chorismate + phosphate [RHEA:21020]

Pathway: chorismate biosynthesis (metabolic intermediate biosynthesis) in Paenibacillus spiritus.
